Pathway: Chlorocyclohexane and chlorobenzene degradation - Pseudanabaena sp. ABRG5-3
KEGG pathway pser00361
Organism: Pseudanabaena sp. ABRG5-3 (Prokaryotes > Bacteria > Cyanobacteriota > Pseudanabaena)
Genes are placed on KEGG's reference pathway by orthology. The organism may not use every step.
Class: Metabolism > Xenobiotics biodegradation and metabolism

[Reactions]
- 2,5-Dichloro-carboxymethylenebut-2-en-4-olide => 2,5-Dichloro-4-oxohex-2-enedioate. 2,5-Dichloro-carboxymethylenebut-2-en-4-olide + H2O <=> 2,5-Dichloro-4-oxohex-2-enedioate (R06835, EC 3.1.1.45). Catalysed by carboxymethylenebutenolidase: ABRG53_1395.
- cis-2-Chloro-4-carboxymethylenebut-2-en-1,4-olide => 2-Chloromaleylacetate. cis-2-Chloro-4-carboxymethylenebut-2-en-1,4-olide + H2O <=> 2-Chloromaleylacetate (R05511, EC 3.1.1.45). Catalysed by carboxymethylenebutenolidase: ABRG53_1395.
- trans-4-Carboxymethylenebut-2-en-4-olide => 2-Maleylacetate. trans-4-Carboxymethylenebut-2-en-4-olide + H2O <=> 2-Maleylacetate (R06838, EC 3.1.1.45). Catalysed by carboxymethylenebutenolidase: ABRG53_1395.
- cis-4-Carboxymethylenebut-2-en-4-olide => 2-Maleylacetate. cis-4-Carboxymethylenebut-2-en-4-olide + H2O <=> 2-Maleylacetate (R03893, EC 3.1.1.45). Catalysed by carboxymethylenebutenolidase: ABRG53_1395.
- Protoanemonin => cis-Acetylacrylate. Protoanemonin + H2O <=> cis-Acetylacrylate (R05510, EC 3.1.1.45). Catalysed by carboxymethylenebutenolidase: ABRG53_1395.
- 2,3,5-Trichlorodienelactone => 2,3,5-Trichloromaleylacetate. 2,3,5-Trichlorodienelactone + H2O <=> 2,3,5-Trichloromaleylacetate (R09136, EC 3.1.1.45). Catalysed by carboxymethylenebutenolidase: ABRG53_1395.
